L-phenylalanine degradation in Maricaulis maris MCS10

Class: Amino-acid degradation. Proteins placed by automatic annotation (unreviewed entries).

Sub-pathway: acetoacetate and fumarate from L-phenylalanine
Step 1 of 6: phenylalanine 4-monooxygenase (EC 1.14.16.1). Genes: Mmar10_1853 (Q0ANJ2)
  (6R)-L-erythro-5,6,7,8-tetrahydrobiopterin + L-phenylalanine + O2 = (4aS,6R)-4a-hydroxy-L-erythro-5,6,7,8-tetrahydrobiopterin + L-tyrosine [RHEA:20273]
